Protoheme biosynthesis in Nonomuraea terrae

Class: Porphyrin-containing compound metabolism. Proteins placed by automatic annotation (unreviewed entries).

Member: coproporphyrinogen III oxidase (coproporphyrin-forming) (EC 1.3.3.15). Genes: hemG (E1286_10035, A0A4V2YMU2)
  coproporphyrinogen III + 3 O2 = coproporphyrin III + 3 H2O2 [RHEA:43436]
Member: coproporphyrin ferrochelatase (EC 4.99.1.9). Genes: cpfC (E1286_26640, A0A4R4YM88)
  Fe-coproporphyrin III + 2 H(+) = coproporphyrin III + Fe(2+) [RHEA:49572]
